XMP biosynthesis via de novo pathway in Campylobacter estrildidarum

Class: Purine metabolism. Proteins placed by automatic annotation (unreviewed entries).

Sub-pathway: XMP from IMP
Step 1 of 1: IMP dehydrogenase (EC 1.1.1.205). Genes: guaB (CQA69_01420, A0A4U7BNB5)
  IMP + NAD(+) + H2O = XMP + NADH + H(+) [RHEA:11708]
